Gut microbiome atlas model msp_1357: Steroid hormone biosynthesis
Organism: unclassified Clostridiales (metagenomic species pangenome msp_1357)
4 reactions.
The model file names no subsystems; reactions are grouped by the subsystem or pathway that their identifiers have in BiGG, VMH, KEGG or MetaCyc, so a group may be only a fragment of its pathway.

1. Cortolone:NAD+ oxidoreductase (rxn03301), EC 1.1.1.53
   NADH + H+ + Urocortisone → NAD + Cortolone  (cytosol)

2. Cortol:NAD+ oxidoreductase (rxn03304), EC 1.1.1.53
   NADH + H+ + Urocortisol → NAD + Cortol  (cytosol)

3. 3alpha,20alpha,21-Trihydroxy-5beta-pregnane-11-one:NAD+ (rxn03313), EC 1.1.1.53
   NADH + H+ + 5beta-Pregnane-3alpha,21-diol-11,20-dione → NAD + 3alpha,20alpha,21-Trihydroxy-5beta-pregnane-11-one  (cytosol)

4. Pregnanediol:NAD+ oxidoreductase (rxn03316), EC 1.1.1.53
   NADH + H+ + 3alpha-Hydroxy-5beta-pregnane-20-one → NAD + Diol  (cytosol)